L-proline degradation into L-glutamate in Taeniopygia guttata

Class: Amino-acid degradation. Proteins placed by automatic annotation (unreviewed entries).

Sub-pathway: L-glutamate from L-proline
Step 2 of 2: L-glutamate gamma-semialdehyde dehydrogenase (EC 1.2.1.88). Genes: ENSTGUG00000020396.1 (A0A674GVG8), ENSTGUG00000023153.1 (A0A674H9X3)
  L-glutamate 5-semialdehyde + NAD(+) + H2O = L-glutamate + NADH + 2 H(+) [RHEA:30235]
